GMP biosynthesis in Odontophorus gujanensis

Class: Purine metabolism. Proteins placed by automatic annotation (unreviewed entries).

Sub-pathway: GMP from XMP (L-Gln route)
Step 1 of 1: GMP synthase (glutamine-hydrolyzing) (EC 6.3.5.2). Genes: Gmps (ODOGUJ_R09222, A0A7K9YZH2)
  XMP + L-glutamine + ATP + H2O = GMP + L-glutamate + AMP + diphosphate + 2 H(+) [RHEA:11680]
